L-serine biosynthesis in Methylobacterium oryzihabitans

Class: Amino-acid biosynthesis. Proteins placed by automatic annotation (unreviewed entries).

Sub-pathway: L-serine from 3-phospho-D-glycerate
Step 2 of 3: phosphoserine transaminase (EC 2.6.1.52). Genes: EOE48_26300 (A0A437NUL9)
  O-phospho-L-serine + 2-oxoglutarate = 3-phosphooxypyruvate + L-glutamate [RHEA:14329]
Step 3 of 3: phosphoserine phosphatase (EC 3.1.3.3). Genes: serB (EOE48_13280, A0A3S2VUH5)
  O-phospho-L-serine + H2O = L-serine + phosphate [RHEA:21208]
  O-phospho-D-serine + H2O = D-serine + phosphate [RHEA:24873]
